One subsystem of phaeogem Laminaria digitata MALE, a genome-scale metabolic model of Laminaria digitata: 3 reactions and 3 genes.

- hydrogen sulfide + an electron-transfer quinone => a polysulfide + an electron-transfer quinol in the cytosol. sulfide:quinone oxidoreductase, encoded by (L_digitata_M_contig115470_1_1 and L_digitata_M_contig155177_1_1) or (L_digitata_M_contig129138_1_1).
- a polysulfide + glutathione disulfide => a polysulfide + S-sulfanylglutathione + glutathione in the cytosol. RXN-20884, no gene assigned.
- H2O + S-sulfinatoglutathione => glutathione + sulfite + H+ in the cytosol. RXN-16574, no gene assigned.

Subsystem: sulfide oxidation III (to sulfite)